Galactose metabolism in Chryseobacterium pennipullorum

Class: Carbohydrate metabolism. Proteins placed by automatic annotation (unreviewed entries).

Member: UDP-glucose 4-epimerase (EC 5.1.3.2). Genes: galE (DRF67_14085, A0A3D9AYJ3)
  UDP-alpha-D-glucose = UDP-alpha-D-galactose [RHEA:22168]
